Organism: Amblyomma aureolatum. Proteins placed by automatic annotation (unreviewed entries).

Member: alpha-1,3-mannosyl-glycoprotein 2-beta-N-acetylglucosaminyltransferase (EC 2.4.1.101). Genes: A0A1E1WX18
  N(4)-(alpha-D-Man-(1->3)-[alpha-D-Man-(1->3)-[alpha-D-Man-(1->6)]-alpha-D-Man-(1->6)]-beta-D-Man-(1->4)-beta-D-GlcNAc-(1->4)-beta-D-GlcNAc)-L-asparaginyl-[protein] (N-glucan mannose isomer 5A1,2) + UDP-N-acetyl-alpha-D-glucosamine = N(4)-{beta-D-GlcNAc-(1->2)-alpha-D-Man-(1->3)-[alpha-D-Man-(1->3)-[alpha-D-Man-(1->6)]-alpha-D-Man-(1->6)]-beta-D-Man-(1->4)-beta-D-GlcNAc-(1->4)-beta-D-GlcNAc}-L-asparaginyl-[protein] + UDP + H(+) [RHEA:11456]
Member: alpha-1,6-mannosyl-glycoprotein 2-beta-N-acetylglucosaminyltransferase (EC 2.4.1.143). Genes: A0A1E1X3K9
  an N(4)-{beta-D-GlcNAc-(1->2)-alpha-D-Man-(1->3)-[alpha-D-Man-(1->6)]-beta-D-Man-(1->4)-beta-D-GlcNAc-(1->4)-beta-D-GlcNAc}-L-asparaginyl-[protein] + UDP-N-acetyl-alpha-D-glucosamine = N(4)-{beta-D-GlcNAc-(1->2)-alpha-D-Man-(1->3)-[beta-D-GlcNAc-(1->2)-alpha-D-Man-(1->6)]-beta-D-Man-(1->4)-beta-D-GlcNAc-(1->4)-beta-D-GlcNAc}-L-asparaginyl-[protein] + UDP + H(+) [RHEA:12941]
Member: dolichyldiphosphatase (EC 3.6.1.43). Genes: A0A1E1X535
  a di-trans,poly-cis-dolichyl diphosphate + H2O = a di-trans,poly-cis-dolichyl phosphate + phosphate + H(+) [RHEA:14385]
Member: dolichyl-diphosphooligosaccharide--protein glycotransferase (EC 2.4.99.18). Genes: A0A1E1X8Q4, A0A1E1XH78
  a di-trans,poly-cis-dolichyl diphosphooligosaccharide + L-asparaginyl-[protein] = N(4)-(oligosaccharide-(1->4)-N-acetyl-beta-D-glucosaminyl-(1->4)-N-acetyl-beta-D-glucosaminyl)-L-asparaginyl-[protein] + a di-trans,poly-cis-dolichyl diphosphate + H(+) [RHEA:22980]
Member: GDP-Man:Man2GlcNAc2-PP-dolichol alpha-1,6-mannosyltransferase (EC 2.4.1.257); GDP-Man:Man1GlcNAc2-PP-dolichol alpha-1,3-mannosyltransferase (EC 2.4.1.132). Genes: A0A1E1X5V3
  an alpha-D-Man-(1->3)-beta-D-Man-(1->4)-beta-D-GlcNAc-(1->4)-alpha-D-GlcNAc-diphospho-di-trans,poly-cis-dolichol + GDP-alpha-D-mannose = an alpha-D-Man-(1->3)-[alpha-D-Man-(1->6)]-beta-D-Man-(1->4)-beta-D-GlcNAc-(1->4)-alpha-D-GlcNAc-diphospho-di-trans,poly-cis-dolichol + GDP + H(+) [RHEA:29519]
  a beta-D-Man-(1->4)-beta-D-GlcNAc-(1->4)-alpha-D-GlcNAc-diphospho-di-trans,poly-cis-dolichol + GDP-alpha-D-mannose = an alpha-D-Man-(1->3)-beta-D-Man-(1->4)-beta-D-GlcNAc-(1->4)-alpha-D-GlcNAc-diphospho-di-trans,poly-cis-dolichol + GDP + H(+) [RHEA:29515]
Member: dolichyl-P-Man:Man7GlcNAc2-PP-dolichol alpha-1,6-mannosyltransferase (EC 2.4.1.260). Genes: A0A1E1X8L1
  an alpha-D-Man-(1->2)-alpha-D-Man-(1->2)-alpha-D-Man-(1->3)-[alpha-D-Man-(1->2)-alpha-D-Man-(1->3)-alpha-D-Man-(1->6)]-beta-D-Man-(1->4)-beta-D-GlcNAc-(1->4)-alpha-D-GlcNAc-diphospho-di-trans,poly-cis-dolichol + a di-trans,poly-cis-dolichyl beta-D-mannosyl phosphate = an alpha-D-Man-(1->2)-alpha-D-Man-(1->2)-alpha-D-Man-(1->3)-[alpha-D-Man-(1->2)-alpha-D-Man-(1->3)-[alpha-D-Man-(1->6)]-alpha-D-Man-(1->6)]-beta-D-Man-(1->4)-beta-D-GlcNAc-(1->4)-alpha-D-GlcNAc-diphospho-di-trans,poly-cis-dolichol + a di-trans,poly-cis-dolichyl phosphate + H(+) [RHEA:29535]
Member: polypeptide N-acetylgalactosaminyltransferase (EC 2.4.1.41). Genes: A0A1E1X6U5, A0A1E1XG39
  L-threonyl-[protein] + UDP-N-acetyl-alpha-D-galactosamine = a 3-O-[N-acetyl-alpha-D-galactosaminyl]-L-threonyl-[protein] + UDP + H(+) [RHEA:52424]
  L-seryl-[protein] + UDP-N-acetyl-alpha-D-galactosamine = a 3-O-[N-acetyl-alpha-D-galactosaminyl]-L-seryl-[protein] + UDP + H(+) [RHEA:23956]
Member: ditrans,polycis-polyprenyl diphosphate synthase [(2E,6E)-farnesyl diphosphate specific] (EC 2.5.1.87). Genes: A0A1E1XC91
  n isopentenyl diphosphate + (2E,6E)-farnesyl diphosphate = a di-trans,poly-cis-polyprenyl diphosphate + n diphosphate [RHEA:53008]
Member: dolichyl-phosphate-mannose--protein mannosyltransferase (EC 2.4.1.109). Genes: A0A1E1X503, A0A1E1X715, A0A1E1X910
  a di-trans,poly-cis-dolichyl beta-D-mannosyl phosphate + L-threonyl-[protein] = 3-O-(alpha-D-mannosyl)-L-threonyl-[protein] + a di-trans,poly-cis-dolichyl phosphate + H(+) [RHEA:53396]
  a di-trans,poly-cis-dolichyl beta-D-mannosyl phosphate + L-seryl-[protein] = 3-O-(alpha-D-mannosyl)-L-seryl-[protein] + a di-trans,poly-cis-dolichyl phosphate + H(+) [RHEA:17377]
Member. Genes: A0A1E1X790
  3-O-(alpha-D-mannosyl)-L-threonyl-[protein] + UDP-N-acetyl-alpha-D-glucosamine = 3-O-(N-acetyl-beta-D-glucosaminyl-(1->2)-alpha-D-mannosyl)-L-threonyl-[protein] + UDP + H(+) [RHEA:54128]
Member: peptide-O-fucosyltransferase (EC 2.4.1.221). Genes: A0A1E1X7I9
  L-threonyl-[protein] + GDP-beta-L-fucose = 3-O-(alpha-L-fucosyl)-L-threonyl-[protein] + GDP + H(+) [RHEA:70491]
  L-seryl-[protein] + GDP-beta-L-fucose = 3-O-(alpha-L-fucosyl)-L-seryl-[protein] + GDP + H(+) [RHEA:63644]
Other members. Genes: A0A1E1WYY6, A0A1E1X203, A0A1E1X4A0, A0A1E1X5G0, A0A1E1X6A5, A0A1E1X7D5, A0A1E1X7M5, A0A1E1X7N6, A0A1E1X7Y5, A0A1E1X841, A0A1E1X980, A0A1E1X992, A0A1E1XAN4, A0A1E1XE30, A0A1E1XE39, A0A1E1XF87, A0A1E1XG14, A0A1E1XG56

Pathway: protein glycosylation (protein modification) in Amblyomma aureolatum.
